Pathway: Various types of N-glycan biosynthesis - Kwoniella botswanensis
KEGG pathway kbo00513
Organism: Kwoniella botswanensis (Eukaryotes > Fungi > Basidiomycetes > Tremellomycetes)
Projected from a reference pathway through KEGG orthologs, so not all of it need apply to this organism.
Only part of this genome's gene assignments is listed here.
Class: Metabolism > Glycan biosynthesis and metabolism

Reactions
- (Glc)3 (GlcNAc)2 (Man)9 (PP-Dol)1 + Protein asparagine => Dolichyl diphosphate + (Glc)3 (GlcNAc)2 (Man)9 (Asn)1. Protein asparagine + G00008 <=> Dolichyl diphosphate + G00009 (R05976, EC 2.4.99.18). Catalysed by dolichyl-diphosphooligosaccharide---protein glycosyltransferase: L199_004871 (90015855); dolichyl-diphosphooligosaccharide---protein glycosyltransferase subunit 1 (ribophorin I): L199_007531 (90018515); dolichyl-diphosphooligosaccharide---protein glycosyltransferase subunit 2 (ribophorin II): L199_000399 (90011386); dolichyl-diphosphooligosaccharide---protein glycosyltransferase subunit DAD1/OST2: L199_002508 (90013495); dolichyl-diphosphooligosaccharide---protein glycosyltransferase subunit 3/6: L199_007938 (90018922); dolichyl-diphosphooligosaccharide---protein glycosyltransferase subunit DDOST/WBP1: L199_000607 (90011594).
- GDP-D-mannose + G00003 <=> GDP + G00004 (R05973, EC 2.4.1.132). Catalysed by alpha-1,3/alpha-1,6-mannosyltransferase: L199_007365 (90018349).
- GDP-D-mannose + G00004 <=> GDP + G00005 (R06238, EC 2.4.1.257). Catalysed by alpha-1,3/alpha-1,6-mannosyltransferase: L199_007365.

Modules complete in this genome
- N-glycosylation by oligosaccharyltransferase (M00072)
